Biotin biosynthesis in Geobacillus zalihae

Class: Cofactor biosynthesis. Proteins placed by automatic annotation (unreviewed entries).

Sub-pathway: 7,8-diaminononanoate from 8-amino-7-oxononanoate (SAM route)
Step 1 of 1: adenosylmethionine--8-amino-7-oxononanoate transaminase (EC 2.6.1.62). Genes: bioA (IC807_11230, A0A7H1RRY4)
  (8S)-8-amino-7-oxononanoate + S-adenosyl-L-methionine = S-adenosyl-4-methylsulfanyl-2-oxobutanoate + (7R,8S)-7,8-diammoniononanoate [RHEA:16861]

Sub-pathway: biotin from 7,8-diaminononanoate
Step 1 of 2: dethiobiotin synthase (EC 6.3.3.3). Genes: bioD (IC807_11235, A0A7H1RRY5)
  (7R,8S)-7,8-diammoniononanoate + CO2 + ATP = (4R,5S)-dethiobiotin + ADP + phosphate + 3 H(+) [RHEA:15805]
  (7R,8S)-8-amino-7-(carboxyamino)nonanoate + ATP = (4R,5S)-dethiobiotin + ADP + phosphate + H(+) [RHEA:63684]
Step 2 of 2: biotin synthase (EC 2.8.1.6). Genes: bioB (IC807_03910, A0A7H1RX31)
  (4R,5S)-dethiobiotin + (sulfur carrier)-SH + 2 reduced [2Fe-2S]-[ferredoxin] + 2 S-adenosyl-L-methionine = (sulfur carrier)-H + biotin + 2 5'-deoxyadenosine + 2 L-methionine + 2 oxidized [2Fe-2S]-[ferredoxin] [RHEA:22060]

Not placed at a step:
Member: 8-amino-7-oxononanoate synthase (EC 2.3.1.47). Genes: bioF (IC807_06750, A0A7H1RYF8)
  6-carboxyhexanoyl-[ACP] + L-alanine + H(+) = (8S)-8-amino-7-oxononanoate + holo-[ACP] + CO2 [RHEA:42288]
